Vancomycin resistance - Psychrosphaera ytuae
KEGG pathway psym01502
Organism: Psychrosphaera ytuae (Prokaryotes > Bacteria > other Gammaproteobacteria > Psychrosphaera)
Derived from the reference map by orthology, which does not show that the pathway is active here.
Class: Human Diseases > Drug resistance: antimicrobial

Vancomycin (VCM) is a glycopeptide antibiotic agent that inhibits the synthesis of peptidolgycan in the production of bacterial cell walls. It is active in most Gram-positive bacteria and acts by binding to the D-Ala-D-Ala C-terminus of pentapeptide, thus blocking the addition of subunits to the peptidoglycan backbone. The resistance to VCM was first described among enterococci in the late 1980s in Europe. Subsequently, vancomycin-resistant enteococci (VRE) have been observed in many countries. The genes encoding resistance are carried on plasmids that can tranfer themselves from cell to cell and on tranponsons that can jump from plamids to the chromosome. Up to now, at least six resistance operon types are characterized, namely VanA, VanB, VanC, VanD, VanE and VanG. The VanA and VanB operons are detected on plasmids or in the chromosome, whereas the rest are found in the chromosome. In addition, Streptomyces, which is non-pathogenic, non-glycopeptide-producing actinomycete, also shows high-level resistance to VCM. In Streptomyces, novel genes (vanK and vanJ) are characterized with no counterparts found in the resistance clusters of pathogenic bacteria. The expression of vancomycin resistance pathway is induced by the VanS-VanR two component system, and D-Ala-D-Lac or D-Ala-D-Ser dipsipeptides are formed in place of D-Ala-D-Ala dipeptide. Thus, VCM cannot bind to pentadepsipeptide[D-Lac] or pentadepsipeptide[D-Ser]. The D-Ala-D-Lac variation shows high levels of resistance to VCM, especially in VanA type, wheras the D-Ala-D-Ser variation shows low levels of resistance. The modified pepidoglycan can interact with cross-linking enzymes (PBPs), thus cell wall is successfully formed.

Genes:
* J1N51_06495: D-alanine--D-alanine ligase [K01921; EC 6.3.2.4]
* alr (J1N51_10770): alanine racemase [K01775; EC 5.1.1.1]
* J1N51_06525: UDP-N-acetylmuramoyl-tripeptide--D-alanyl-D-alanine ligase [K01929; EC 6.3.2.10]
* mraY (J1N51_06520): phospho-N-acetylmuramoyl-pentapeptide-transferase [K01000; EC 2.7.8.13]
* murG (J1N51_06505): undecaprenyldiphospho-muramoylpentapeptide beta-N-acetylglucosaminyltransferase [K02563; EC 2.4.1.227]
